S-adenosylmethioninamine biosynthesis in Rhinocladiella mackenziei CBS 650.93

Class: Amine and polyamine biosynthesis. Proteins placed by automatic annotation (unreviewed entries).

Other members. Genes: Z518_00852 (A0A0D2J231)
